Organism: Pseudopedobacter saltans DSM 12145, genome GCF_000190735.1 (Bacteroidota); 9 of 10 orthologous groups of one pathway present.

- PyrB, Asparta (COG0540; Hte carbamoyltransferase, catalytic subunit): PEDSA_RS09575 (WP_013632955.1, 312 aa)
- AllB, Dihydroorotase (COG0044; EC 3.5.2.3): PEDSA_RS03055 (WP_013631686.1, 416 aa), PEDSA_RS08555 (WP_013632758.1, 444 aa)
- PyrD, Dihydroorotate dehydrogenase (COG0167; EC 1.3.5.2): PEDSA_RS07440 (WP_013632549.1, 340 aa)
- PyrE, Orotate phosphoribosyltransferase (COG0461; EC 2.4.2.10): PEDSA_RS01080 (WP_013631303.1, 220 aa)
- PyrF, Orotidine-5'-phosphate decarboxylase (COG0284; EC 4.1.1.23): PEDSA_RS10490 (WP_013633138.1, 275 aa)
- Adk, Adenylate kinase (COG0563; EC 2.7.4.3): PEDSA_RS11745 (WP_013633372.1, 190 aa)
- PyrH, Uridylate kinase (COG0528; EC 2.7.4.22): PEDSA_RS15915 (WP_013634188.1, 234 aa)
- Ndk, Nucleoside diphosphate kinase (COG0105; EC 2.7.4.6): PEDSA_RS18100 (WP_013634617.1, 139 aa)
- PyrG, CTP synthase (UTP-ammonia lyase) (COG0504; EC 6.3.4.2): PEDSA_RS05340 (WP_013632137.1, 537 aa)
Not found in this genome: PyrC (COG0418)

Pathway or system: Pyrimidine biosynthesis.
